# Alanine, aspartate and glutamate metabolism - Pseudobacter ginsenosidimutans
KEGG pathway pgo00250
Organism: Pseudobacter ginsenosidimutans (Prokaryotes > Bacteria > Bacteroidota > Pseudobacter)
Genes are placed on KEGG's reference pathway by orthology. The organism may not use every step.
Class: Metabolism > Amino acid metabolism

Reactions
- L-Glutamate <=> Ammonia + 2-Oxoglutarate. L-Glutamate + NAD+ + H2O <=> 2-Oxoglutarate + Ammonia + NADH + H+ (R00243, EC 1.4.1.3). Catalysed by glutamate dehydrogenase (NAD(P)+): FSB84_00985.
- L-Glutamate <=> Ammonia + 2-Oxoglutarate. L-Glutamate + NADP+ + H2O <=> 2-Oxoglutarate + Ammonia + NADPH + H+ (R00248, EC 1.4.1.13, 1.4.1.3). Catalysed by glutamate dehydrogenase (NAD(P)+): FSB84_00985; glutamate synthase (NADPH) large chain: gltB (FSB84_01590); glutamate synthase (NADPH) small chain: FSB84_01585.
- L-Glutamine + 2-Oxoglutarate => L-Glutamate. 2 L-Glutamate + NADP+ <=> L-Glutamine + 2-Oxoglutarate + NADPH + H+ (R00114, EC 1.4.1.13). Catalysed by glutamate synthase (NADPH) large chain: gltB; glutamate synthase (NADPH) small chain: FSB84_01585.
- L-Glutamate => L-Glutamine. ATP + L-Glutamate + Ammonia <=> ADP + Orthophosphate + L-Glutamine (R00253, EC 6.3.1.2). Catalysed by glutamine synthetase: FSB84_29860.
- L-Glutamine => Ammonia + L-Glutamate. L-Glutamine + H2O <=> L-Glutamate + Ammonia (R00256, EC 3.5.1.2, 6.3.5.5). Catalysed by carbamoyl-phosphate synthase large subunit: carB (FSB84_08895); carbamoyl-phosphate synthase small subunit: carA (FSB84_28565); phosphoribosylformylglycinamidine synthase subunit PurQ / glutaminase: purQ (FSB84_12055).
- L-Glutamine => Carbamoyl phosphate. 2 ATP + L-Glutamine + HCO3- + H2O <=> 2 ADP + Orthophosphate + L-Glutamate + Carbamoyl phosphate (R00575, EC 6.3.5.5). Catalysed by carbamoyl-phosphate synthase large subunit: carB; carbamoyl-phosphate synthase small subunit: carA.
- 2-Oxoglutaramate => 2-Oxoglutarate. 2-Oxoglutaramate + H2O <=> 2-Oxoglutarate + Ammonia (R00269, EC 3.5.1.3). Catalysed by omega-amidase: FSB84_06675.
- L-Glutamine => D-Glucosamine 6-phosphate. L-Glutamine + D-Fructose 6-phosphate <=> L-Glutamate + D-Glucosamine 6-phosphate (R00768, EC 2.6.1.16). Catalysed by glutamine---fructose-6-phosphate transaminase (isomerizing): glmS (FSB84_13565).
- L-Glutamine => 5-Phosphoribosylamine. 5-Phosphoribosylamine + Diphosphate + L-Glutamate <=> L-Glutamine + 5-Phospho-alpha-D-ribose 1-diphosphate + H2O (R01072, EC 2.4.2.14). Catalysed by amidophosphoribosyltransferase: FSB84_07750.
- (S)-1-Pyrroline-5-carboxylate <=> L-Glutamate. (S)-1-Pyrroline-5-carboxylate + NAD+ + 2 H2O <=> L-Glutamate + NADH + H+ (R00707, EC 1.2.1.88). Catalysed by 1-pyrroline-5-carboxylate dehydrogenase: pruA (FSB84_26325).
- (S)-1-Pyrroline-5-carboxylate <=> L-Glutamate. (S)-1-Pyrroline-5-carboxylate + NADP+ + 2 H2O <=> L-Glutamate + NADPH + H+ (R00708, EC 1.2.1.88). Catalysed by 1-pyrroline-5-carboxylate dehydrogenase: pruA.
- Pyruvate => L-Alanine. L-Alanine + NAD+ + H2O <=> Pyruvate + Ammonia + NADH + H+ (R00396, EC 1.4.1.1). Catalysed by alanine dehydrogenase: FSB84_09920.
- 2-Oxosuccinamate => Oxaloacetate. 2-Oxosuccinamate + H2O <=> Oxaloacetate + Ammonia (R00348, EC 3.5.1.3). Catalysed by omega-amidase: FSB84_06675.
- L-Aspartate <=> Oxaloacetate. L-Aspartate + 2-Oxoglutarate <=> Oxaloacetate + L-Glutamate (R00355, EC 2.6.1.1). Catalysed by aspartate aminotransferase: FSB84_07790, FSB84_13265, FSB84_27935.
- L-Aspartate => Oxaloacetate. L-Aspartate + H2O + Oxygen <=> Oxaloacetate + Ammonia + Hydrogen peroxide (R00357, EC 1.4.3.16). Catalysed by L-aspartate oxidase: nadB (FSB84_05250).
- L-Aspartate => L-Alanine. L-Aspartate <=> L-Alanine + CO2 (R00397, EC 4.1.1.12). Catalysed by aspartate 4-decarboxylase: aspD (FSB84_29235).
- L-Asparagine => L-Aspartate. L-Asparagine + H2O <=> L-Aspartate + Ammonia (R00485, EC 3.5.1.1). Catalysed by L-asparaginase: FSB84_27645, FSB84_29230; L-asparaginase / beta-aspartyl-peptidase: FSB84_01225, FSB84_11735.
- L-Aspartate => Fumarate. L-Aspartate <=> Fumarate + Ammonia (R00490, EC 4.3.1.1). Catalysed by aspartate ammonia-lyase: aspA (FSB84_02310).
- L-Aspartate <=> L-Asparagine. ATP + L-Aspartate + L-Glutamine + H2O <=> AMP + Diphosphate + L-Asparagine + L-Glutamate (R00578, EC 6.3.5.4). Catalysed by asparagine synthase (glutamine-hydrolysing): asnB (FSB84_05640).
- L-Aspartate => N6-(1,2-Dicarboxyethyl)-AMP. GTP + IMP + L-Aspartate <=> GDP + Orthophosphate + N6-(1,2-Dicarboxyethyl)-AMP (R01135, EC 6.3.4.4). Catalysed by adenylosuccinate synthase: FSB84_10860.
- N6-(1,2-Dicarboxyethyl)-AMP => Fumarate. N6-(1,2-Dicarboxyethyl)-AMP <=> Fumarate + AMP (R01083, EC 4.3.2.2). Catalysed by adenylosuccinate lyase: purB (FSB84_20040).
- L-Aspartate => N-Carbamoyl-L-aspartate. Carbamoyl phosphate + L-Aspartate <=> Orthophosphate + N-Carbamoyl-L-aspartate (R01397, EC 2.1.3.2). Catalysed by aspartate carbamoyltransferase catalytic subunit: FSB84_26305.
- L-Aspartate => N-(L-Arginino)succinate. ATP + L-Citrulline + L-Aspartate <=> AMP + Diphosphate + N-(L-Arginino)succinate (R01954, EC 6.3.4.5). Catalysed by argininosuccinate synthase: argG (FSB84_09400).
- N-(L-Arginino)succinate => Fumarate. N-(L-Arginino)succinate <=> Fumarate + L-Arginine (R01086, EC 4.3.2.1). Catalysed by argininosuccinate lyase: argH (FSB84_09370).
